2021364.4 (emmamglass/Gardnerella_Pangenome): Fatty acid biosynthesis
Organism: Bifidobacteriaceae bacterium N170
36 reactions and 5 genes.
The model file names no subsystems; reactions are grouped by the subsystem or pathway that their identifiers have in BiGG, VMH, KEGG or MetaCyc, so a group may be only a fragment of its pathway.
Gene identifiers with a prefix, such as gvg:HMPREF0421_21228, appear to be sequence matches in KEGG and can belong to other species.

- D-3-Hydroxydodecanoyl-[acp] + NADP ⇌ 3-oxododecanoyl-acp + NADPH in the cytosol. 3-Oxo-Dodecanoyl-[Acyl-Carrier Protein] Reductase (EC 1.1.1.100, 2.3.1.85, 2.3.1.86), encoded by gvg:HMPREF0421_21228.
- Decanoyl-ACP + Malonyl-acyl-carrierprotein- ⇌ CO2 + 3-oxododecanoyl-acp + ACP in the cytosol. 3-oxo-dodecanoyl-[acyl-carrier protein] synthase (EC 2.3.1.179, 2.3.1.180, 2.3.1.41), encoded by gvg:HMPREF0421_21228.
- Myristoyl-ACP + Malonyl-acyl-carrierprotein- ⇌ 3-oxohexadecanoyl-acp + ACP + CO2 in the cytosol. 3-oxoacyl-[acyl-carrier-protein] synthase (EC 2.3.1.179, 2.3.1.180, 2.3.1.41), encoded by gvg:HMPREF0421_21228.
- R-3-hydroxypalmitoyl-acyl-carrierprotein- + NADP + 2 H+ ⇌ NADPH + 3-oxohexadecanoyl-acp in the cytosol. (3R)-3-Hydroxypalmitoyl-[acyl-carrier-protein]:NADP+ oxidoreductase (EC 1.1.1.100, 2.3.1.85, 2.3.1.86), encoded by gvg:HMPREF0421_21228.
- Acetyl-ACP + Malonyl-acyl-carrierprotein- ⇌ Acetoacetyl-ACP + CO2 + ACP in the cytosol. Acetoacetyl-[Acyl-Carrier Protein] Synthase (EC 2.3.1.179, 2.3.1.180, 2.3.1.41), encoded by gvg:HMPREF0421_21228.
- (R)-3-Hydroxybutanoyl-[acyl-carrier protein] + NADP ⇌ NADPH + Acetoacetyl-ACP in the cytosol. (3R)-3-Hydroxybutanoyl-[acyl-carrier protein]:NADP+ oxidoreductase (EC 1.1.1.100, 2.3.1.85, 2.3.1.86), encoded by gvg:HMPREF0421_21228.
- hexadecanoyl-acp + H+ + Malonyl-acyl-carrierprotein- ⇌ 3-Oxostearoyl-[acp] + CO2 + ACP in the cytosol. 3-Oxoacyl-[Acyl-Carrier-Protein] Synthase Homolog (EC 2.3.1.-, 2.3.1.179, 2.3.1.41), encoded by gvg:HMPREF0421_21228.
- Dodecanoyl-ACP + Malonyl-acyl-carrierprotein- ⇌ CO2 + 3-oxotetradecanoyl-acp + ACP in the cytosol. Beta-Ketoacyl-Acp Synthetase (EC 2.3.1.179, 2.3.1.180, 2.3.1.41), encoded by gvg:HMPREF0421_21228.
- HMA + NADP ⇌ 3-oxotetradecanoyl-acp + NADPH in the cytosol. 3-Oxo-Meristoyl-[Acyl-Carrier Protein] Reductase (EC 1.1.1.100, 2.3.1.85, 2.3.1.86), encoded by gvg:HMPREF0421_21228.
- Malonyl-CoA + H+ + ACP ⇌ CoA + Malonyl-acyl-carrierprotein- in the cytosol. FabD (EC 2.3.1.39, 2.3.1.85, 2.3.1.86), encoded by gvg:HMPREF0421_21228.
- Octanoyl-ACP + Malonyl-acyl-carrierprotein- ⇌ 3-oxodecanoyl-acp + CO2 + ACP in the cytosol. 3-oxo-decanoyl-[acyl-carrier protein] synthase (EC 2.3.1.179, 2.3.1.180, 2.3.1.41), encoded by gvg:HMPREF0421_21228.
- (R)-3-Hydroxydecanoyl-[acyl-carrier protein] + NADP ⇌ NADPH + H+ + 3-oxodecanoyl-acp in the cytosol. (3R)-3-Hydroxydecanoyl-[acyl-carrier-protein]:NADP+ oxidoreductase (EC 1.1.1.100, 2.3.1.85, 2.3.1.86), encoded by gvg:HMPREF0421_21228.
- Acetyl-CoA + ACP ⇌ CoA + Acetyl-ACP in the cytosol. 3-oxoacyl-[acyl-carrier-protein] synthase III, beta-ketoacyl-ACP synthase III / 3-ketoacyl-acyl carrier protein synthase III (KAS III) (EC 2.3.1.179, 2.3.1.180, 2.3.1.38), encoded by gvg:HMPREF0421_21228.
- Butyryl-ACP + Malonyl-acyl-carrierprotein- ⇌ 3-Oxohexanoyl-[acp] + CO2 + ACP in the cytosol. 3-oxo-hexanoyl-[acyl-carrier protein] synthase (EC 2.3.1.179, 2.3.1.180, 2.3.1.41), encoded by gvg:HMPREF0421_21228.
- NADP + D-3-Hydroxyhexanoyl-[acp] ⇌ NADPH + 3-Oxohexanoyl-[acp] in the cytosol. 3-Hydroxyhexanoyl-[Acyl-Carrier Protein] Reductase (EC 1.1.1.100, 2.3.1.85, 2.3.1.86), encoded by gvg:HMPREF0421_21228.
- H+ + Hexanoyl-ACP + Malonyl-acyl-carrierprotein- ⇌ CO2 + 3-oxooctanoyl-acp + ACP in the cytosol. 3-oxo-octanoyl-[acyl-carrier protein] synthase (EC 2.3.1.179, 2.3.1.180, 2.3.1.41), encoded by gvg:HMPREF0421_21228.
- (R)-3-Hydroxyoctanoyl-[acyl-carrier protein] + NADP ⇌ 3-oxooctanoyl-acp + NADPH + H+ in the cytosol. (3R)-3-Hydroxyoctanoyl-[acyl-carrier-protein]:NADP+ oxidoreductase (EC 1.1.1.100, 2.3.1.85, 2.3.1.86), encoded by gvg:HMPREF0421_21228.
- NADPH + H+ + 3-Oxostearoyl-[acp] ⇌ NADP + 3-Hydroxystearoyl-[acp] in the cytosol. 3-oxoacyl-[acyl-carrier-protein] reductase (EC 1.1.1.100), encoded by gvg:HMPREF0421_21228.
- 3-Hydroxystearoyl-[acp] ⇌ (2E)-Octadecenoyl-[acp] + H2O in the cytosol. 3-Hydroxyacyl-Thioester Dehydratase (EC 4.2.1.-), encoded by gvg:HMPREF0421_21228.
- Stearoyl-[acyl-carrier protein] + NAD ⇌ NADH + H+ + (2E)-Octadecenoyl-[acp] in the cytosol. Trans-Octadec-2-Enoyl-[Acyl-Carrier-Protein] Reductase (EC 1.3.1.-, 1.3.1.9), encoded by gvg:HMPREF0421_21228.
- Dodecanoyl-ACP + NAD ⇌ (2E)-Dodecenoyl-[acp] + NADH + 2 H+ in the cytosol. Trans Dodec-2-Enoyl-[Acp] Reductase (EC 1.3.1.9, 2.3.1.86), encoded by gvg:HMPREF0421_21228.
- D-3-Hydroxydodecanoyl-[acp] ⇌ H2O + (2E)-Dodecenoyl-[acp] in the cytosol. Fatty-Acid Synthase (EC 2.3.1.85, 2.3.1.86, 4.2.1.58), encoded by gvg:HMPREF0421_21228.
- Decanoyl-ACP + NAD ⇌ (2E)-Decenoyl-[acp] + NADH + 2 H+ in the cytosol. 2enoyl-acp reductase (c10:0) (EC 1.3.1.9, 2.3.1.86), encoded by gvg:HMPREF0421_21228.
- (R)-3-Hydroxydecanoyl-[acyl-carrier protein] ⇌ H2O + H+ + (2E)-Decenoyl-[acp] in the cytosol. Fatty-Acid Synthase (EC 2.3.1.85, 2.3.1.86, 4.2.1.58), encoded by gvg:HMPREF0421_21228.
- (R)-3-Hydroxyoctanoyl-[acyl-carrier protein] ⇌ (2E)-Octenoyl-[acp] + H2O in the cytosol. Fatty-Acid Synthase (EC 2.3.1.85, 2.3.1.86, 4.2.1.58), encoded by gvg:HMPREF0421_21228.
- Octanoyl-ACP + NAD ⇌ NADH + H+ + (2E)-Octenoyl-[acp] in the cytosol. Trans Oct-2-Enoyl-[Acp] Reductase (EC 1.3.1.9, 2.3.1.86), encoded by gvg:HMPREF0421_21228.
- HMA ⇌ (2E)-Tetradecenoyl-[acp] + H2O in the cytosol. Fatty-Acid Synthase (EC 2.3.1.85, 2.3.1.86, 4.2.1.59), encoded by gvg:HMPREF0421_21228.
- NAD + Myristoyl-ACP ⇌ NADH + 2 H+ + (2E)-Tetradecenoyl-[acp] in the cytosol. C-acyltransferase(decarboxylating, oxoacyl- and enoyl-reducing) (EC 1.3.1.9, 2.3.1.86), encoded by gvg:HMPREF0421_21228.
- NAD + hexadecanoyl-acp ⇌ (2E)-Hexadecenoyl-[acp] + NADH + H+ in the cytosol. 2enoyl-acp reductase (c16:0) (EC 1.3.1.9, 2.3.1.86), encoded by gvg:HMPREF0421_21228.
- 2 H+ + R-3-hydroxypalmitoyl-acyl-carrierprotein- ⇌ H2O + (2E)-Hexadecenoyl-[acp] in the cytosol. Fatty-Acid Synthase (EC 2.3.1.85, 2.3.1.86, 4.2.1.61), encoded by gvg:HMPREF0421_21228.
- Hexanoyl-ACP + NAD ⇌ (2E)-Hexenoyl-[acp] + NADH + H+ in the cytosol. Trans Hex-2-Enoyl-[Acp]-Reductase (EC 1.3.1.9, 2.3.1.86), encoded by gvg:HMPREF0421_21228.
- D-3-Hydroxyhexanoyl-[acp] ⇌ H2O + (2E)-Hexenoyl-[acp] in the cytosol. Fatty-Acid Synthase (EC 2.3.1.85, 2.3.1.86, 4.2.1.58), encoded by gvg:HMPREF0421_21228.
- Butyryl-ACP + NAD ⇌ But-2-enoyl-[acyl-carrier protein] + NADH + 2 H+ in the cytosol. 2enoyl-acp reductase (c4:0) (EC 1.3.1.9, 2.3.1.86), encoded by gvg:HMPREF0421_21228.
- (R)-3-Hydroxybutanoyl-[acyl-carrier protein] ⇌ H2O + But-2-enoyl-[acyl-carrier protein] in the cytosol. Crotonoyl-[Acyl-Carrier-Protein] Hydratase (EC 4.2.1.58), encoded by gvg:HMPREF0421_21228.
- Palmitate + ATP + CoA → Palmitoyl-CoA + PPi + AMP + H+ in the cytosol. Acyl-Coenzyme A Ligase (EC 6.2.1.3), encoded by gvg:HMPREF0421_20805 or gvg:HMPREF0421_20952 or gvh:HMPREF9231_0834.
- ATP + Acetyl-CoA + H2CO3 → ADP + Phosphate + H+ + Malonyl-CoA in the cytosol. ACCOACr (EC 6.4.1.2), encoded by gvg:HMPREF0421_21230.